# Valine, leucine and isoleucine degradation - Agrilutibacter solisilvae
KEGG pathway lsf00280
Organism: Agrilutibacter solisilvae (Prokaryotes > Bacteria > other Gammaproteobacteria > Agrilutibacter)
Genes are placed on KEGG's reference pathway by orthology. The organism may not use every step.
Only part of this genome's gene assignments is listed here.
Class: Metabolism > Amino acid metabolism

[Leucine degradation, leucine => acetoacetate + acetyl-CoA (module M00036, complete in this genome)]
(1) L-Leucine <=> 4-Methyl-2-oxopentanoate. L-Leucine + 2-Oxoglutarate <=> 4-Methyl-2-oxopentanoate + L-Glutamate (R01090, EC 2.6.1.42). Catalysed by branched-chain amino acid aminotransferase: ilvE (I8J32_006465).
(2) 4-Methyl-2-oxopentanoate + Enzyme N6-(lipoyl)lysine => [Dihydrolipoyllysine-residue (2-methylpropanoyl)transferase] S-(3-methylbutanoyl)dihydrolipoyllysine. 4-Methyl-2-oxopentanoate + Thiamin diphosphate <=> 3-Methyl-1-hydroxybutyl-ThPP + CO2 (R07601, EC 1.2.4.4). Catalysed by 2-oxoisovalerate dehydrogenase E1 component subunit alpha: pdhA (I8J32_007000); 2-oxoisovalerate dehydrogenase E1 component: I8J32_016105. Then: 3-Methyl-1-hydroxybutyl-ThPP + Enzyme N6-(lipoyl)lysine <=> [Dihydrolipoyllysine-residue (2-methylpropanoyl)transferase] S-(3-methylbutanoyl)dihydrolipoyllysine + Thiamin diphosphate (R07602, EC 1.2.4.4). Catalysed by 2-oxoisovalerate dehydrogenase E1 component subunit alpha: pdhA; 2-oxoisovalerate dehydrogenase E1 component: I8J32_016105.
(3) [Dihydrolipoyllysine-residue (2-methylpropanoyl)transferase] S-(3-methylbutanoyl)dihydrolipoyllysine => 3-Methylbutanoyl-CoA + Enzyme N6-(dihydrolipoyl)lysine. 3-Methylbutanoyl-CoA + Enzyme N6-(dihydrolipoyl)lysine <=> CoA + [Dihydrolipoyllysine-residue (2-methylpropanoyl)transferase] S-(3-methylbutanoyl)dihydrolipoyllysine (R04097, EC 2.3.1.168). Catalysed by 2-oxoisovalerate dehydrogenase E2 component (dihydrolipoyl transacylase): I8J32_006990.
(4) Enzyme N6-(dihydrolipoyl)lysine => Enzyme N6-(lipoyl)lysine. Enzyme N6-(dihydrolipoyl)lysine + NAD+ <=> Enzyme N6-(lipoyl)lysine + NADH + H+ (R07618, EC 1.8.1.4). Catalysed by dihydrolipoyl dehydrogenase: lpdA (I8J32_002565), lpdA (I8J32_011585).
(5) From the product of step 3: 3-Methylbutanoyl-CoA => 3-Methylcrotonyl-CoA. Reaction R04095.
(6) 3-Methylcrotonyl-CoA => 3-Methylglutaconyl-CoA. ATP + 3-Methylcrotonyl-CoA + HCO3- <=> ADP + Orthophosphate + 3-Methylglutaconyl-CoA (R04138, EC 6.4.1.4). Catalysed by 3-methylcrotonyl-CoA carboxylase alpha subunit: I8J32_014935.
(7) 3-Methylglutaconyl-CoA <=> (S)-3-Hydroxy-3-methylglutaryl-CoA. (S)-3-Hydroxy-3-methylglutaryl-CoA <=> 3-Methylglutaconyl-CoA + H2O (R02085, EC 4.2.1.18). Catalysed by methylglutaconyl-CoA hydratase: I8J32_014930.
(8) (S)-3-Hydroxy-3-methylglutaryl-CoA => Acetoacetate. (S)-3-Hydroxy-3-methylglutaryl-CoA <=> Acetyl-CoA + Acetoacetate (R01360, EC 4.1.3.4). Catalysed by hydroxymethylglutaryl-CoA lyase: I8J32_014945.

[Further reactions]
- 3-Methyl-2-oxobutanoic acid + Thiamin diphosphate => 2-Methyl-1-hydroxypropyl-ThPP. 3-Methyl-2-oxobutanoic acid + Thiamin diphosphate <=> 2-Methyl-1-hydroxypropyl-ThPP + CO2 (R07599, EC 1.2.4.4). Catalysed by 2-oxoisovalerate dehydrogenase E1 component subunit alpha: pdhA; 2-oxoisovalerate dehydrogenase E1 component: I8J32_016105.
- 2-Methyl-1-hydroxypropyl-ThPP + Enzyme N6-(lipoyl)lysine <=> [Dihydrolipoyllysine-residue (2-methylpropanoyl)transferase] S-(2-methylpropanoyl)dihydrolipoyllysine + Thiamin diphosphate (R07600, EC 1.2.4.4). Catalysed by 2-oxoisovalerate dehydrogenase E1 component subunit alpha: pdhA; 2-oxoisovalerate dehydrogenase E1 component: I8J32_016105.
- (S)-3-Methyl-2-oxopentanoic acid + Thiamin diphosphate => 2-Methyl-1-hydroxybutyl-ThPP. (S)-3-Methyl-2-oxopentanoic acid + Thiamin diphosphate <=> 2-Methyl-1-hydroxybutyl-ThPP + CO2 (R07603, EC 1.2.4.4). Catalysed by 2-oxoisovalerate dehydrogenase E1 component subunit alpha: pdhA; 2-oxoisovalerate dehydrogenase E1 component: I8J32_016105.
- Enzyme N6-(lipoyl)lysine + 2-Methyl-1-hydroxybutyl-ThPP => [Dihydrolipoyllysine-residue (2-methylpropanoyl)transferase] S-(2-methylbutanoyl)dihydrolipoyllysine + Thiamin diphosphate. 2-Methyl-1-hydroxybutyl-ThPP + Enzyme N6-(lipoyl)lysine <=> [Dihydrolipoyllysine-residue (2-methylpropanoyl)transferase] S-(2-methylbutanoyl)dihydrolipoyllysine + Thiamin diphosphate (R07604, EC 1.2.4.4). Catalysed by 2-oxoisovalerate dehydrogenase E1 component subunit alpha: pdhA; 2-oxoisovalerate dehydrogenase E1 component: I8J32_016105.
- [Dihydrolipoyllysine-residue (2-methylpropanoyl)transferase] S-(2-methylbutanoyl)dihydrolipoyllysine => (S)-2-Methylbutanoyl-CoA + Enzyme N6-(dihydrolipoyl)lysine. (S)-2-Methylbutanoyl-CoA + Enzyme N6-(dihydrolipoyl)lysine <=> CoA + [Dihydrolipoyllysine-residue (2-methylpropanoyl)transferase] S-(2-methylbutanoyl)dihydrolipoyllysine (R03174, EC 2.3.1.168). Catalysed by 2-oxoisovalerate dehydrogenase E2 component (dihydrolipoyl transacylase): I8J32_006990.
- 2-Methylbut-2-enoyl-CoA => (2S,3S)-3-Hydroxy-2-methylbutanoyl-CoA. (2S,3S)-3-Hydroxy-2-methylbutanoyl-CoA <=> 2-Methylbut-2-enoyl-CoA + H2O (R04204, EC 4.2.1.17). Catalysed by 3-hydroxyacyl-CoA dehydrogenase / enoyl-CoA hydratase / 3-hydroxybutyryl-CoA epimerase: I8J32_016435.
- (2S,3S)-3-Hydroxy-2-methylbutanoyl-CoA <=> 2-Methylacetoacetyl-CoA. (2S,3S)-3-Hydroxy-2-methylbutanoyl-CoA + NAD+ <=> 2-Methylacetoacetyl-CoA + NADH + H+ (R04203, EC 1.1.1.35). Catalysed by 3-hydroxyacyl-CoA dehydrogenase / enoyl-CoA hydratase / 3-hydroxybutyryl-CoA epimerase: I8J32_016435.
- Acetyl-CoA <=> Acetoacetyl-CoA. 2 Acetyl-CoA <=> CoA + Acetoacetyl-CoA (R00238, EC 2.3.1.9). Catalysed by acetyl-CoA C-acetyltransferase: I8J32_004005, I8J32_014885.
- [Dihydrolipoyllysine-residue (2-methylpropanoyl)transferase] S-(2-methylpropanoyl)dihydrolipoyllysine => 2-Methylpropanoyl-CoA + Enzyme N6-(dihydrolipoyl)lysine. 2-Methylpropanoyl-CoA + Enzyme N6-(dihydrolipoyl)lysine <=> CoA + [Dihydrolipoyllysine-residue (2-methylpropanoyl)transferase] S-(2-methylpropanoyl)dihydrolipoyllysine (R02662, EC 2.3.1.168). Catalysed by 2-oxoisovalerate dehydrogenase E2 component (dihydrolipoyl transacylase): I8J32_006990.
- 2-Methylprop-2-enoyl-CoA => (S)-3-Hydroxyisobutyryl-CoA. 2-Methylprop-2-enoyl-CoA + H2O <=> (S)-3-Hydroxyisobutyryl-CoA (R04224, EC 4.2.1.17). Catalysed by 3-hydroxyacyl-CoA dehydrogenase / enoyl-CoA hydratase / 3-hydroxybutyryl-CoA epimerase: I8J32_016435.
- 3-Methylcrotonyl-CoA <=> 3-Hydroxyisovaleryl-CoA. 3-Hydroxyisovaleryl-CoA <=> 3-Methylcrotonyl-CoA + H2O (R04137, EC 4.2.1.17). Catalysed by 3-hydroxyacyl-CoA dehydrogenase / enoyl-CoA hydratase / 3-hydroxybutyryl-CoA epimerase: I8J32_016435.
- L-Valine <=> 3-Methyl-2-oxobutanoic acid. L-Valine + 2-Oxoglutarate <=> 3-Methyl-2-oxobutanoic acid + L-Glutamate (R01214, EC 2.6.1.42). Catalysed by branched-chain amino acid aminotransferase: ilvE.
- L-Isoleucine <=> (S)-3-Methyl-2-oxopentanoic acid. L-Isoleucine + 2-Oxoglutarate <=> (S)-3-Methyl-2-oxopentanoic acid + L-Glutamate (R02199, EC 2.6.1.42). Catalysed by branched-chain amino acid aminotransferase: ilvE.

[Modules complete in this genome]
- Leucine degradation, leucine => acetoacetate + acetyl-CoA (M00036)
